Pathway: Benzoate degradation - Microbacterium wangruii
KEGG pathway mwn00362
Organism: Microbacterium wangruii (Prokaryotes > Bacteria > Actinomycetota > Microbacterium)
Projected from a reference pathway through KEGG orthologs, so not all of it need apply to this organism.
Only part of this genome's gene assignments is listed here.
Class: Metabolism > Xenobiotics biodegradation and metabolism

Reactions:
  trans-4-Hydroxycyclohexanecarboxylate => 4-Oxocyclohexanecarboxylate. trans-4-Hydroxycyclohexanecarboxylate + NAD+ <=> 4-Oxocyclohexanecarboxylate + NADH + H+ (R04307, EC 1.1.1.226). Catalysed by trans-4-hydroxycyclohexanecarboxylate dehydrogenase: QNO26_01535.
  Catechol => 2-Hydroxymuconate semialdehyde. Catechol + Oxygen <=> 2-Hydroxymuconate semialdehyde (R00816, EC 1.13.11.2). Catalysed by catechol 2,3-dioxygenase: QNO26_09550.
  3-Oxoadipyl-CoA => Succinyl-CoA + Acetyl-CoA. Succinyl-CoA + Acetyl-CoA <=> CoA + 3-Oxoadipyl-CoA (R00829, EC 2.3.1.16). Catalysed by acetyl-CoA acyltransferase: QNO26_13315.
  3-Oxopimeloyl-CoA => Glutaryl-CoA. 3-Oxopimeloyl-CoA + CoA <=> Glutaryl-CoA + Acetyl-CoA (R05586, EC 2.3.1.16). Catalysed by acetyl-CoA acyltransferase: QNO26_13315.
  Acetoacetyl-CoA => Acetyl-CoA. 2 Acetyl-CoA <=> CoA + Acetoacetyl-CoA (R00238, EC 2.3.1.16). Catalysed by acetyl-CoA acyltransferase: QNO26_13315.
  3-Sulfocatechol => 2-Hydroxymuconate. 3-Sulfocatechol + Oxygen + H2O <=> 2-Hydroxymuconate + Sulfite (R07795, EC 1.13.11.2). Catalysed by catechol 2,3-dioxygenase: QNO26_09550.
